L-leucine degradation in Panurus biarmicus

Class: Amino-acid degradation. Proteins placed by automatic annotation (unreviewed entries).

Sub-pathway: (S)-3-hydroxy-3-methylglutaryl-CoA from 3-isovaleryl-CoA
Step 1 of 3: isovaleryl-CoA dehydrogenase (EC 1.3.8.4); short-chain acyl-CoA dehydrogenase (EC 1.3.8.1). Genes: Ivd (PANBIA_R08386, A0A7K6M9N0)
  3-methylbutanoyl-CoA + oxidized [electron-transfer flavoprotein] + H(+) = 3-methylbut-2-enoyl-CoA + reduced [electron-transfer flavoprotein] [RHEA:12276]
  butanoyl-CoA + oxidized [electron-transfer flavoprotein] + H(+) = (2E)-butenoyl-CoA + reduced [electron-transfer flavoprotein] [RHEA:24004]
  pentanoyl-CoA + oxidized [electron-transfer flavoprotein] + H(+) = (2E)-pentenoyl-CoA + reduced [electron-transfer flavoprotein] [RHEA:43456]
  hexanoyl-CoA + oxidized [electron-transfer flavoprotein] + H(+) = (2E)-hexenoyl-CoA + reduced [electron-transfer flavoprotein] [RHEA:43464]
